Organism: Aquilegia oxysepala
Source: MapMan bin assignment (PLAZA 5.0)

Genes assigned to this bin (3):
- Aqoxy368s001
- Aqoxy6G02541
- Aqoxy3G01104

MapMan bin: RNA biosynthesis > RNA polymerase II-dependent transcription > transcription co-activation > MEDIATOR complex > regulatory kinase module > component MED13
Identifier: 15.3.4.4.4.2
Parent bin: RNA biosynthesis > RNA polymerase II-dependent transcription > transcription co-activation > MEDIATOR complex > regulatory kinase module
